Organism: Fragaria vesca
Source: MapMan bin assignment (PLAZA 5.0)

Genes assigned to this bin (1):
- FvH4_1g27840

MapMan bin: Protein modification > phosphorylation > CMGC protein kinase superfamily > CDK protein kinase families > protein kinase (CDKA)
Identifier: 18.4.3.1.1
Parent bin: Protein modification > phosphorylation > CMGC protein kinase superfamily > CDK protein kinase families
